Organism: Brochothrix thermosphacta. Proteins placed by automatic annotation (unreviewed entries).

Sub-pathway: NH(3) and pyruvate from L-alanine
Step 1 of 1: alanine dehydrogenase (EC 1.4.1.1). Genes: ald (CNY62_12380, A0A1D2KR64)
  L-alanine + NAD(+) + H2O = pyruvate + NH4(+) + NADH + H(+) [RHEA:18405]

Pathway: L-alanine degradation via dehydrogenase pathway (amino-acid degradation) in Brochothrix thermosphacta.
